HSFA7/ HSFA6B-regulatory network-induced by drought and ABA.

Organism: Picea abies
Source: Plant Reactome R-PAB-9623703

Inferred computationally, by protein orthology, from the curated rice pathway; names of forms and residue numbers follow that pathway's proteins.

Parent pathway: Response to Drought
Sub-pathways:
- Abscisic acid (ABA) mediated signaling

Genes (sub-pathways included) (7): MA_10428033g0010, MA_10430272g0020, MA_10430788g0010, MA_115550g0010, MA_120757g0010, MA_2584g0010, MA_8898899g0010